Metabolic network rhea_ASPFU of Aspergillus fumigatus (strain ATCC MYA-4609 / CBS 101355 / FGSC A1100 / Af293) (Neosartorya fumigata): one group of reactions.

- ribonuclease T2: a 3'-end 3'-phospho-ribonucleotide-RNA + a 5'-end dephospho-ribonucleoside-RNA <=> a ribonucleotidyl-ribonucleotide-RNA + H2O [generic compartment 1]. Genes: rny1

Group: Lyases: phosphorus-oxygen lyases (EC 4.6)
